# Biosynthesis of various antibiotics - Ruania suaedae
KEGG pathway rsua00998
Organism: Ruania suaedae (Prokaryotes > Bacteria > Actinomycetota > Ruania)
Genes are placed on KEGG's reference pathway by orthology. The organism may not use every step.
Class: Metabolism > Biosynthesis of other secondary metabolites

Reactions:
- Anthraniloyl-CoA => 2-Methylquinolin-4-ol. Anthraniloyl-CoA + 2 Malonyl-CoA <=> 2-Methylquinolin-4-ol + 3 CO2 + 3 CoA (R12049, EC 2.3.1.-). Catalysed by acyl carrier protein: LQF12_12970, LQF12_09225.
- O-Phospho-L-serine => N-[(2S)-2-Amino-2-carboxyethyl]-L-glutamate. O-Phospho-L-serine + L-Glutamate <=> N-[(2S)-2-Amino-2-carboxyethyl]-L-glutamate + Orthophosphate (R11705, EC 2.5.1.140). Catalysed by N-(2-amino-2-carboxyethyl)-L-glutamate synthase: LQF12_03280.
